Hydrogen sulfide biosynthesis in Psychroflexus salarius

Class: Sulfur metabolism. Proteins placed by automatic annotation (unreviewed entries).

Sub-pathway: sulfite from sulfate
Step 2 of 3: adenylyl-sulfate kinase (EC 2.7.1.25). Genes: cysC (SAMN05444278_102309, A0A1M4UDZ2)
  adenosine 5'-phosphosulfate + ATP = 3'-phosphoadenylyl sulfate + ADP + H(+) [RHEA:24152]
